1,4-dihydroxy-2-naphthoate biosynthesis in Halobellus clavatus

Class: Quinol/quinone metabolism. Proteins placed by automatic annotation (unreviewed entries).

Sub-pathway: 1,4-dihydroxy-2-naphthoate from chorismate
Step 2 of 7: 2-succinyl-5-enolpyruvyl-6-hydroxy-3-cyclohexene-1-carboxylic-acid synthase (EC 2.2.1.9). Genes: menD (SAMN04487946_106130, A0A1H3H2X0)
  isochorismate + 2-oxoglutarate + H(+) = 5-enolpyruvoyl-6-hydroxy-2-succinyl-cyclohex-3-ene-1-carboxylate + CO2 [RHEA:25593]
Step 4 of 7: o-succinylbenzoate synthase (EC 4.2.1.113). Genes: menC (SAMN04487946_106121, A0A1H3H257)
  (1R,6R)-6-hydroxy-2-succinyl-cyclohexa-2,4-diene-1-carboxylate = 2-succinylbenzoate + H2O [RHEA:10196]
Step 6 of 7: 1,4-dihydroxy-2-naphthoyl-CoA synthase (EC 4.1.3.36). Genes: menB (SAMN04487946_106129, A0A1H3H2H5)
  2-succinylbenzoyl-CoA + H(+) = 1,4-dihydroxy-2-naphthoyl-CoA + H2O [RHEA:26562]
